# Peroxisome - Pedobacter gandavensis
KEGG pathway pgj04146
Organism: Pedobacter gandavensis (Prokaryotes > Bacteria > Bacteroidota > Pedobacter)
Projected from a reference pathway through KEGG orthologs, so not all of it need apply to this organism.
Class: Cellular Processes > Transport and catabolism

Peroxisomes are essential organelles that play a key role in redox signalling and lipid homeostasis. They contribute to many crucial metabolic processes such as fatty acid oxidation, biosynthesis of ether lipids and free radical detoxification. The biogenesis of peroxisomes starts with the early peroxins PEX3, PEX16 and PEX19 and proceeds via several steps. The import of membrane proteins into peroxisomes needs PEX19 for recognition, targeting and insertion via docking at PEX3. Matrix proteins in the cytosol are recognized by peroxisomal targeting signals (PTS) and transported to the docking complex at the peroxisomal membrane. Peroxisomes' deficiencies lead to severe and often fatal inherited peroxisomal disorders (PD). PDs are usually classified in two groups. The first group is disorders of peroxisome biogenesis which include Zellweger syndrome, and the second group is single peroxisomal enzyme deficiencies.

## Genes
QG516_12410: long-chain fatty acid--CoA ligase [K01897; EC 6.2.1.3]
QG516_22345: long-chain fatty acid--CoA ligase [K01897; EC 6.2.1.3]
QG516_08875: NADP-dependent isocitrate dehydrogenase [K00031; EC 1.1.1.42]
QG516_20175: hydroxymethylglutaryl-CoA lyase [K01640; EC 4.1.3.4]
QG516_04860: catalase [K03781; EC 1.11.1.6]
QG516_21080: catalase [K03781; EC 1.11.1.6]
QG516_14370: superoxide dismutase [K04564; EC 1.15.1.1]
